Organism: Setaria viridis. Proteins placed by automatic annotation (unreviewed entries).

Sub-pathway: L-phenylalanine from L-arogenate
Step 1 of 1: arogenate dehydratase (EC 4.2.1.91). Genes: SEVIR_7G095100v2 (A0A4U6TNB7), SEVIR_2G137000v2 (A0A4U6W371)
  L-arogenate + H(+) = L-phenylalanine + CO2 + H2O [RHEA:12536]

Sub-pathway: phenylpyruvate from prephenate
Step 1 of 1: prephenate dehydratase (EC 4.2.1.51); arogenate dehydratase (EC 4.2.1.91). Genes: SEVIR_9G448100v2 (A0A4U6T7C2), SEVIR_2G456000v2 (A0A4V6DC78)
  prephenate + H(+) = 3-phenylpyruvate + CO2 + H2O [RHEA:21648]
  L-arogenate + H(+) = L-phenylalanine + CO2 + H2O [RHEA:12536]

Pathway: L-phenylalanine biosynthesis (amino-acid biosynthesis) in Setaria viridis.
